Clusters of the STRING functional association network
Organism: Triticum urartu

3-hydroxy-behenoyl-CoA dehydratase activity, and 3-oxo-5-alpha-steroid 4-dehydrogenase: TRIUR3_25686, TRIUR3_23895, TRIUR3_25650, TRIUR3_27379, T1N3E8_TRIUA
Androgen biosynthesis, and Protein-tyrosine phosphatase-like, PTPLA: TRIUR3_04037, TRIUR3_06572, TRIUR3_10974, TRIUR3_02518, T1NUT0_TRIUA
Regulation of actin dynamics for phagocytic cup formation, and Actin family: TRIUR3_05908, TRIUR3_25080, TRIUR3_11598, TRIUR3_13876, TRIUR3_02476, TRIUR3_29514, TRIUR3_24588, TRIUR3_11910, TRIUR3_12721, TRIUR3_14102, TRIUR3_20314, TRIUR3_15295, TRIUR3_11569, TRIUR3_14569, TRIUR3_21420, TRIUR3_27041, TRIUR3_07308, TRIUR3_00709, TRIUR3_07889, TRIUR3_32804, TRIUR3_10832, TRIUR3_04360, TRIUR3_27813, TRIUR3_02461, TRIUR3_01926, TRIUR3_17004, TRIUR3_01285, TRIUR3_26263, TRIUR3_18937, TRIUR3_30906, TRIUR3_21903, TRIUR3_19094, TRIUR3_07648, TRIUR3_21301, TRIUR3_26417, TRIUR3_27012, TRIUR3_20625, TRIUR3_11102, TRIUR3_31988, TRIUR3_22084, TRIUR3_31227, TRIUR3_17005, T1LFK2_TRIUA, T1LML2_TRIUA, T1LS00_TRIUA, T1M0N9_TRIUA, T1MAP0_TRIUA, T1MB60_TRIUA, T1MVG6_TRIUA, T1NJY9_TRIUA, T1NWR9_TRIUA
Mixed, incl. D-arabinono-1,4-lactone oxidase, C-terminal domain, and Cytokinin dehydrogenase, C-terminal domain superfamily: TRIUR3_06618, TRIUR3_29351, TRIUR3_26482, TRIUR3_01228, TRIUR3_04980, TRIUR3_06619, TRIUR3_25154
Mixed, incl. FAE1/Type III polyketide synthase-like protein, and Sterile alpha motif.: TRIUR3_13978, TRIUR3_22816, TRIUR3_29933, TRIUR3_02600, TRIUR3_11896, TRIUR3_15265, TRIUR3_18168, TRIUR3_18497, TRIUR3_18690, TRIUR3_26211, TRIUR3_09676, T1L9A3_TRIUA, T1LW64_TRIUA, T1MVG0_TRIUA, T1NEC2_TRIUA, T1NTG1_TRIUA
Mixed, incl. FAE1/Type III polyketide synthase-like protein, and Sterile alpha motif.: TRIUR3_13978, TRIUR3_22816, TRIUR3_29933, TRIUR3_02600, TRIUR3_15265, TRIUR3_18168, TRIUR3_18497, TRIUR3_18690, TRIUR3_09676, T1MVG0_TRIUA, T1NTG1_TRIUA
Mixed, incl. Actin filament depolymerization, and Negative regulation of actin filament polymerization: TRIUR3_02476, TRIUR3_11910, TRIUR3_12721, TRIUR3_14102, TRIUR3_11569, TRIUR3_21420, TRIUR3_27041, TRIUR3_07889, TRIUR3_32804, TRIUR3_04360, TRIUR3_01926, TRIUR3_17004, TRIUR3_01285, TRIUR3_18937, TRIUR3_30906, TRIUR3_26417, TRIUR3_27012, TRIUR3_20625, TRIUR3_31988, TRIUR3_31227, T1LS00_TRIUA, T1MB60_TRIUA, T1MVG6_TRIUA
Mixed, incl. Sterile alpha motif., and snRNA 3-end processing: TRIUR3_15265, TRIUR3_18168, TRIUR3_18690, TRIUR3_09676, T1NTG1_TRIUA
Mixed, incl. Actin filament depolymerization, and Negative regulation of actin filament polymerization: TRIUR3_02476, TRIUR3_11910, TRIUR3_14102, TRIUR3_11569, TRIUR3_27041, TRIUR3_07889, TRIUR3_32804, TRIUR3_01926, TRIUR3_17004, TRIUR3_01285, TRIUR3_30906, TRIUR3_26417, TRIUR3_27012, TRIUR3_20625, TRIUR3_31227, T1MB60_TRIUA, T1MVG6_TRIUA
Mixed, incl. F-actin capping protein complex, and Actin filament depolymerization: TRIUR3_02476, TRIUR3_11910, TRIUR3_11569, TRIUR3_07889, TRIUR3_32804, TRIUR3_01926, TRIUR3_17004, TRIUR3_01285, TRIUR3_30906, TRIUR3_20625, T1MVG6_TRIUA
F-actin capping protein complex, and Actin: TRIUR3_11910, TRIUR3_17004, TRIUR3_01285, TRIUR3_30906, T1MVG6_TRIUA
Mixed, incl. (1->3)-beta-D-glucan metabolic process, and Glycoside hydrolase family 10: TRIUR3_09588, TRIUR3_02494, TRIUR3_33742, TRIUR3_17880, TRIUR3_09591, TRIUR3_31170, TRIUR3_34770, TRIUR3_35282, TRIUR3_04441, TRIUR3_04851, TRIUR3_31980, TRIUR3_32778, TRIUR3_09590, TRIUR3_09696, TRIUR3_17296, TRIUR3_24708, TRIUR3_04506, TRIUR3_21749, TRIUR3_01115, TRIUR3_09589, TRIUR3_03206, TRIUR3_32262, TRIUR3_11732, TRIUR3_19318, TRIUR3_16518, TRIUR3_10709, TRIUR3_25842, TRIUR3_25614, TRIUR3_23018, TRIUR3_23553, TRIUR3_16176, TRIUR3_03515, TRIUR3_04426, TRIUR3_10708, TRIUR3_28011, TRIUR3_31696, TRIUR3_16175, TRIUR3_24802, TRIUR3_08723, TRIUR3_22215, TRIUR3_11142, TRIUR3_01886, T1LSW0_TRIUA, T1MBI5_TRIUA, T1MRE1_TRIUA, T1NB07_TRIUA, T1NQ12_TRIUA, T1NSJ0_TRIUA, T1NUM8_TRIUA, T1NX25_TRIUA
(1->3)-beta-D-glucan metabolic process, and Glycosyl hydrolase family 10: TRIUR3_09588, TRIUR3_17880, TRIUR3_09591, TRIUR3_35282, TRIUR3_04441, TRIUR3_04851, TRIUR3_31980, TRIUR3_32778, TRIUR3_09590, TRIUR3_17296, TRIUR3_04506, TRIUR3_21749, TRIUR3_01115, TRIUR3_09589, TRIUR3_11732, TRIUR3_19318, TRIUR3_16518, TRIUR3_10709, TRIUR3_23018, TRIUR3_23553, TRIUR3_03515, TRIUR3_04426, TRIUR3_10708, TRIUR3_22215, T1LSW0_TRIUA, T1NQ12_TRIUA, T1NSJ0_TRIUA, T1NUM8_TRIUA, T1NX25_TRIUA
1,3-beta-glucan synthase component , and 1,3-beta-glucan synthase component FKS1-like, domain-1: TRIUR3_09588, TRIUR3_17880, TRIUR3_09591, TRIUR3_04441, TRIUR3_31980, TRIUR3_32778, TRIUR3_09590, TRIUR3_17296, TRIUR3_04506, TRIUR3_21749, TRIUR3_01115, TRIUR3_09589, TRIUR3_19318, TRIUR3_16518, TRIUR3_23018, TRIUR3_03515, TRIUR3_04426, TRIUR3_10708, TRIUR3_22215, T1NQ12_TRIUA, T1NUM8_TRIUA, T1NX25_TRIUA
1,3-beta-glucan synthase component , and endo-1,4-beta-xylanase activity: TRIUR3_09588, TRIUR3_09591, TRIUR3_04441, TRIUR3_31980, TRIUR3_09590, TRIUR3_04506, TRIUR3_09589, TRIUR3_19318, TRIUR3_10708, T1NQ12_TRIUA
Glycosyl transferase, family 48: TRIUR3_09588, TRIUR3_09591, TRIUR3_09590, TRIUR3_09589, TRIUR3_10708
1,3-beta-glucan synthase subunit FKS1, and Amidohydrolase family: TRIUR3_17880, TRIUR3_17296, TRIUR3_21749, TRIUR3_01115, TRIUR3_16518, TRIUR3_23018, TRIUR3_03515, TRIUR3_04426, TRIUR3_22215, T1NX25_TRIUA
1,3-beta-glucan synthase component FKS1-like, domain-1: TRIUR3_17296, TRIUR3_21749, TRIUR3_01115, TRIUR3_16518, TRIUR3_23018
Mixed, incl. Glycosyl hydrolase family 10, and Choline transporter-like: TRIUR3_02494, TRIUR3_33742, TRIUR3_31170, TRIUR3_34770, TRIUR3_09696, TRIUR3_24708, TRIUR3_03206, TRIUR3_32262, TRIUR3_25842, TRIUR3_25614, TRIUR3_16176, TRIUR3_28011, TRIUR3_31696, TRIUR3_16175, TRIUR3_24802, TRIUR3_08723, TRIUR3_11142, TRIUR3_01886, T1MBI5_TRIUA, T1MRE1_TRIUA, T1NB07_TRIUA
Mixed, incl. Ureide catabolic process, and SOSS complex: TRIUR3_33742, TRIUR3_31170, TRIUR3_09696, TRIUR3_24708, TRIUR3_32262, TRIUR3_16176, TRIUR3_31696, TRIUR3_08723, T1MBI5_TRIUA, T1MRE1_TRIUA, T1NB07_TRIUA
SOSS complex, and Amidohydrolase family: TRIUR3_33742, TRIUR3_09696, TRIUR3_32262, TRIUR3_31696, T1NB07_TRIUA
Carbohydrate binding domain, and Choline transporter-like: TRIUR3_02494, TRIUR3_34770, TRIUR3_25842, TRIUR3_25614, TRIUR3_28011, TRIUR3_11142
Oxidoreductase activity, acting on paired donors, with oxidation of a pair of donors resulting in the reduction of molecular oxygen to two molecules of water, and Acyl-ACP thioesterase: TRIUR3_34356, TRIUR3_20758, TRIUR3_19002, TRIUR3_10215, TRIUR3_15318, TRIUR3_28620, TRIUR3_02484, TRIUR3_31941, TRIUR3_23346, TRIUR3_19591, TRIUR3_32817, TRIUR3_14445, TRIUR3_07975, TRIUR3_07241, TRIUR3_28479, TRIUR3_19776, T1NRP7_TRIUA, T1NTZ1_TRIUA
Fatty acid desaturase, and Acyl-ACP thioesterase: TRIUR3_20758, TRIUR3_10215, TRIUR3_28620, TRIUR3_02484, TRIUR3_23346, TRIUR3_19591, TRIUR3_32817, TRIUR3_07975, TRIUR3_07241, TRIUR3_28479, TRIUR3_19776, T1NTZ1_TRIUA
Acyl-ACP thioesterase, and Stearoyl-[acp] desaturase activity: TRIUR3_20758, TRIUR3_10215, TRIUR3_02484, TRIUR3_19591, TRIUR3_07975, TRIUR3_07241
Chalcone synthase activity, and FAE1/Type III polyketide synthase-like protein: TRIUR3_19973, TRIUR3_04008, TRIUR3_05418, TRIUR3_27893, TRIUR3_17624, TRIUR3_19626, TRIUR3_04417, TRIUR3_16786, TRIUR3_22570, TRIUR3_23470, T1LZR9_TRIUA, T1N987_TRIUA, T1NA23_TRIUA, T1NVK4_TRIUA
Chalcone synthase activity, and Beta-ketoacyl-[acyl-carrier-protein] synthase III, C-terminal: TRIUR3_04008, TRIUR3_05418, TRIUR3_04417, TRIUR3_16786, TRIUR3_22570, TRIUR3_23470, T1NA23_TRIUA, T1NVK4_TRIUA
Chalcone synthase activity, and Chalcone/stilbene synthase, C-terminal: TRIUR3_19973, TRIUR3_27893, TRIUR3_17624, TRIUR3_19626, T1LZR9_TRIUA, T1N987_TRIUA
Subtilase family, and PA domain: TRIUR3_13236, TRIUR3_21545, TRIUR3_35465, TRIUR3_12247, TRIUR3_24187, TRIUR3_07480, TRIUR3_08855, TRIUR3_19208, TRIUR3_06802, TRIUR3_01153, TRIUR3_09194, TRIUR3_05138, TRIUR3_07001, TRIUR3_06647, TRIUR3_26034, TRIUR3_05380, TRIUR3_33853, TRIUR3_21748, TRIUR3_23861, TRIUR3_23014, TRIUR3_08947, TRIUR3_11323, TRIUR3_10410, TRIUR3_12175, TRIUR3_22839, TRIUR3_05140, TRIUR3_30878, TRIUR3_18856, TRIUR3_23719, TRIUR3_05139, TRIUR3_24218, TRIUR3_10121, T1LV98_TRIUA, T1M1L6_TRIUA, T1M224_TRIUA, T1MCL0_TRIUA, T1MFT4_TRIUA, T1MN79_TRIUA, T1MUA8_TRIUA, T1MX45_TRIUA, T1N0J9_TRIUA, T1N2W3_TRIUA, T1N6Q8_TRIUA, T1N749_TRIUA, T1NBQ3_TRIUA, T1NFH6_TRIUA, T1NK00_TRIUA
Subtilase family, and PA domain: TRIUR3_21545, TRIUR3_35465, TRIUR3_12247, TRIUR3_08855, TRIUR3_19208, TRIUR3_06802, TRIUR3_01153, TRIUR3_09194, TRIUR3_05138, TRIUR3_07001, TRIUR3_06647, TRIUR3_26034, TRIUR3_05380, TRIUR3_21748, TRIUR3_23014, TRIUR3_08947, TRIUR3_11323, TRIUR3_10410, TRIUR3_22839, TRIUR3_05140, TRIUR3_30878, TRIUR3_18856, TRIUR3_23719, TRIUR3_05139, TRIUR3_24218, T1LV98_TRIUA, T1M1L6_TRIUA, T1M224_TRIUA, T1MCL0_TRIUA, T1MFT4_TRIUA, T1MN79_TRIUA, T1MUA8_TRIUA, T1MX45_TRIUA, T1N0J9_TRIUA, T1N2W3_TRIUA, T1N6Q8_TRIUA, T1N749_TRIUA, T1NFH6_TRIUA, T1NK00_TRIUA
Subtilase family: TRIUR3_21545, TRIUR3_35465, TRIUR3_12247, TRIUR3_19208, TRIUR3_06802, TRIUR3_01153, TRIUR3_09194, TRIUR3_05138, TRIUR3_06647, TRIUR3_26034, TRIUR3_05380, TRIUR3_23014, TRIUR3_08947, TRIUR3_11323, TRIUR3_10410, TRIUR3_22839, TRIUR3_05140, TRIUR3_30878, TRIUR3_18856, TRIUR3_23719, TRIUR3_05139, TRIUR3_24218, T1LV98_TRIUA, T1M1L6_TRIUA, T1M224_TRIUA, T1MCL0_TRIUA, T1MFT4_TRIUA, T1MUA8_TRIUA, T1MX45_TRIUA, T1N0J9_TRIUA, T1N6Q8_TRIUA, T1N749_TRIUA, T1NFH6_TRIUA, T1NK00_TRIUA
Subtilase family: TRIUR3_21545, TRIUR3_35465, TRIUR3_12247, TRIUR3_19208, TRIUR3_06802, TRIUR3_01153, TRIUR3_05138, TRIUR3_06647, TRIUR3_05380, TRIUR3_23014, TRIUR3_08947, TRIUR3_10410, TRIUR3_22839, TRIUR3_05140, TRIUR3_30878, TRIUR3_18856, TRIUR3_23719, TRIUR3_05139, TRIUR3_24218, T1LV98_TRIUA, T1M224_TRIUA, T1MCL0_TRIUA, T1MFT4_TRIUA, T1MUA8_TRIUA, T1MX45_TRIUA, T1N0J9_TRIUA, T1N6Q8_TRIUA, T1N749_TRIUA, T1NK00_TRIUA
Subtilase family: TRIUR3_21545, TRIUR3_35465, TRIUR3_06802, TRIUR3_01153, TRIUR3_05138, TRIUR3_06647, TRIUR3_05380, TRIUR3_23014, TRIUR3_08947, TRIUR3_22839, TRIUR3_05140, TRIUR3_30878, TRIUR3_23719, TRIUR3_05139, TRIUR3_24218, T1LV98_TRIUA, T1M224_TRIUA, T1MCL0_TRIUA, T1MUA8_TRIUA, T1N0J9_TRIUA, T1N749_TRIUA, T1NK00_TRIUA
Subtilase family: TRIUR3_21545, TRIUR3_06802, TRIUR3_01153, TRIUR3_05138, TRIUR3_06647, TRIUR3_05380, TRIUR3_23014, TRIUR3_22839, TRIUR3_05140, TRIUR3_30878, TRIUR3_23719, TRIUR3_24218, T1LV98_TRIUA, T1M224_TRIUA, T1MUA8_TRIUA, T1N0J9_TRIUA, T1NK00_TRIUA
Subtilase family: TRIUR3_21545, TRIUR3_06802, TRIUR3_01153, TRIUR3_05138, TRIUR3_06647, TRIUR3_05380, TRIUR3_05140, TRIUR3_30878, T1LV98_TRIUA, T1M224_TRIUA, T1MUA8_TRIUA
Subtilase family: TRIUR3_01153, TRIUR3_05380, TRIUR3_05140, TRIUR3_30878, T1MUA8_TRIUA
Casparian strip, and PA domain: TRIUR3_26539, TRIUR3_30784, TRIUR3_03389, T1N266_TRIUA, T1NWF4_TRIUA
Cell fate determination, and Serine protease: TRIUR3_11602, TRIUR3_11601, TRIUR3_13687, TRIUR3_13517, T1LD39_TRIUA, T1LGD4_TRIUA, T1LL60_TRIUA, T1M0Q6_TRIUA, T1MBB2_TRIUA
Exonuclease, and Hydroxycinnamoyltransferase activity: TRIUR3_00675, TRIUR3_04974, T1M5H5_TRIUA, T1MYW1_TRIUA, T1N4J1_TRIUA
Mixed, incl. No apical meristem (NAM) protein, and Molecular chaperone regulator BAG: TRIUR3_10730, TRIUR3_33366, TRIUR3_20183, TRIUR3_22704, TRIUR3_09873, TRIUR3_06994, TRIUR3_26867, TRIUR3_09739, TRIUR3_13372, TRIUR3_34394, TRIUR3_21213, TRIUR3_33088, TRIUR3_08812, TRIUR3_33764, TRIUR3_32720, TRIUR3_32750, TRIUR3_01312, TRIUR3_15325, TRIUR3_12483, TRIUR3_13716, TRIUR3_29406, TRIUR3_25293, TRIUR3_15517, TRIUR3_12537, TRIUR3_03904, TRIUR3_12728, TRIUR3_24271, TRIUR3_29388, TRIUR3_33055, TRIUR3_35305, TRIUR3_23377, TRIUR3_06372, TRIUR3_02431, TRIUR3_25303, TRIUR3_06305, TRIUR3_29543, TRIUR3_12256, TRIUR3_10038, TRIUR3_27393, TRIUR3_18885, TRIUR3_32099, T1LRN4_TRIUA, T1LXU5_TRIUA, T1LZM5_TRIUA, T1M0V7_TRIUA, T1MBA8_TRIUA, T1MG68_TRIUA, T1MI88_TRIUA, T1MQW1_TRIUA, T1MSJ9_TRIUA, T1N188_TRIUA, T1N918_TRIUA, T1NAG7_TRIUA, T1NHY2_TRIUA, T1NUG8_TRIUA, T1NUK3_TRIUA, T1NUS1_TRIUA, T1NVE9_TRIUA, T1NW97_TRIUA
